Hedgehog signaling pathway - fly - Theropithecus gelada (gelada)
KEGG pathway tge04341
Organism: Theropithecus gelada (gelada) (Eukaryotes > Animals > Mammals > Primates)
Derived from the reference map by orthology, which does not show that the pathway is active here.
Class: Environmental Information Processing > Signal transduction

Interactions and regulation (reference wiring, genes placed by orthology):
Key: -> activation, -| inhibition, => induced expression, =| repressed expression, --- binding, -+- dissociation, ..> indirect effect, -/- lost interaction, ... state change.
PTCH1 -| SMO
SMURF2/SMURF1 -> PTCH1
STK36 -| SUFU
GRK4/GRK6/GRK5 -> SMO (phosphorylation)
PRKACG/PRKACA/PRKACB -> SMO (phosphorylation)
CSNK1A1L group (CSNK1A1L, CSNK1A1, CSNK1G2, CSNK1G3, CSNK1G1, CSNK1E) -> SMO (phosphorylation)

Genes:
GSK3B (112618595): glycogen synthase kinase-3 beta isoform X1 [K03083; EC 2.7.11.26]
SKP1 (112626075): S-phase kinase-associated protein 1 isoform X1 [K03094]
CUL1 (112620234): cullin-1 isoform X1 [K03347]
FBXW11 (112626354): F-box/WD repeat-containing protein 11 isoform X1 [K03362]
BTRC (112631652): F-box/WD repeat-containing protein 1A isoform X1 [K03362]
RBX1 (112633503): E3 ubiquitin-protein ligase RBX1 isoform X1 [K03868; EC 2.3.2.32]
CUL3 (112636040): cullin-3 isoform X1 [K03869]
PRKACG (112608183): cAMP-dependent protein kinase catalytic subunit gamma [K04345; EC 2.7.11.11]
PRKACA (112612552): cAMP-dependent protein kinase catalytic subunit alpha isoform X1 [K04345; EC 2.7.11.11]
PRKACB (112618864): cAMP-dependent protein kinase catalytic subunit beta isoform X1 [K04345; EC 2.7.11.11]
BMP4 (112629358): bone morphogenetic protein 4 isoform X1 [K04662]
SMURF2 (112610136): E3 ubiquitin-protein ligase SMURF2 [K04678; EC 2.3.2.26]
SMURF1 (112620860): E3 ubiquitin-protein ligase SMURF1 isoform X1 [K04678; EC 2.3.2.26]
PTCH1 (112608438): protein patched homolog 1 isoform X1 [K06225]
SMO (112621220): smoothened homolog [K06226]
STK36 (112636271): serine/threonine-protein kinase 36 isoform X1 [K06228; EC 2.7.11.1]
SUFU (112631870): suppressor of fused homolog isoform X1 [K06229]
GRK4 (112624597): G protein-coupled receptor kinase 4 isoform X1 [K08291; EC 2.7.11.16]
GRK6 (112626333): G protein-coupled receptor kinase 6 isoform X1 [K08291; EC 2.7.11.16]
GRK5 (112631680): G protein-coupled receptor kinase 5 isoform X1 [K08291; EC 2.7.11.16]
CSNK1A1L (112610950): casein kinase I isoform X1 [K08957; EC 2.7.11.1]
CSNK1A1 (112626371): casein kinase I isoform X1 [K08957; EC 2.7.11.1]
CSNK1G2 (112613198): casein kinase I [K08958; EC 2.7.11.1]
CSNK1G3 (112626422): casein kinase I isoform X1 [K08958; EC 2.7.11.1]
CSNK1G1 (112627375): casein kinase I isoform X1 [K08958; EC 2.7.11.1]
CSNK1E (112632879): casein kinase I isoform X1 [K08960; EC 2.7.11.1]
112617126: homeobox protein engrailed-1 [K09319]
EN1 (112617178): homeobox protein engrailed-1 [K09319]
EN2 (112620695): homeobox protein engrailed-2 [K09319]
SPOP (112609055): speckle-type POZ protein [K10523]
SPOPL (112636627): speckle-type POZ protein [K10523]
HHAT (112627459): protein-cysteine N-palmitoyltransferase HHAT [K24678; EC 2.3.1.-]
DISP1 (112613227): protein dispatched homolog 1 isoform X1 [K24680]
